Organism: Aequorivita sublithincola DSM 14238. Proteins placed by automatic annotation (unreviewed entries).

Sub-pathway: pyridoxal 5'-phosphate from pyridoxine 5'-phosphate
Step 1 of 1: pyridoxal 5'-phosphate synthase (EC 1.4.3.5). Genes: pdxH (Aeqsu_2385, I3YXX7)
  pyridoxine 5'-phosphate + O2 = pyridoxal 5'-phosphate + H2O2 [RHEA:15149]
  pyridoxamine 5'-phosphate + O2 + H2O = pyridoxal 5'-phosphate + H2O2 + NH4(+) [RHEA:15817]

Pathway: pyridoxal 5'-phosphate salvage (cofactor metabolism) in Aequorivita sublithincola DSM 14238.
